Organism: Micromonospora zingiberis. Proteins placed by automatic annotation (unreviewed entries).

Member: D-glycero-beta-D-manno-heptose 1-phosphate adenylyltransferase (EC 2.7.7.70). Genes: rfaE2 (E0H26_03030, A0A4R0GUE2)
  D-glycero-beta-D-manno-heptose 1-phosphate + ATP + H(+) = ADP-D-glycero-beta-D-manno-heptose + diphosphate [RHEA:27465]

Pathway: LPS core biosynthesis (bacterial outer membrane biogenesis) in Micromonospora zingiberis.
